D-galactose detoxification

Organism: Oryza sativa japonica
Source: OryzaCyc PMN 17 (computationally predicted pathway/genome database)

Reaction steps:
1. α-D-galactopyranose + ATP <=> H+ + α-D-galactose 1-phosphate + ADP (EC 2.7.1.6; GALACTOKIN-RXN)
   enzyme: galactokinase, encoded by Os03g0832600
2. H+ + α-D-galactose 1-phosphate + UTP <=> UDP-α-D-galactose + pyrophosphate (EC 2.7.7.64, 2.7.7.10; UTPHEXPURIDYLYLTRANS-RXN)
   enzyme: UTP-monosaccharide-1-phosphate uridylyltransferase, encoded by Os07g0171200, Os06g0701200
3. UDP-α-D-galactose <=> UDP-α-D-glucose (EC 5.1.3.2; UDPGLUCEPIM-RXN)
   enzyme: UDP-glucose 4-epimerase, encoded by Os05g0595100, Os09g0526700, Os09g0323000, Os08g0374800

Genes (7): Os03g0832600, Os07g0171200, Os06g0701200, Os05g0595100, Os09g0526700, Os09g0323000, Os08g0374800

Identifier: PWY-3821
Pathway class: Detoxification
Linked pathways: UDP-α-D-glucose -> UDP-α-D-xylose biosynthesis -> sucrose biosynthesis I (from photosynthesis)
References: PMID 12419184, 15134748, 9225860

Summary:
Supporting evidence for this pathway in Oryza sativa Japonica Group: This pathway is on the list of Accept-If-Predicted Pathways (AIPP) generated for the COMET project, which includes pathways that are present widely throughout the plant kingdom. The AIPP list contains pathways that are automatically accepted if they are predicted for any plant species database. However, AIPP pathways are not automatically imported into databases if they are not predicted by the Pathologic program. Summary from MetaCyc: Free α-D-galactopyranose and its derivatives are toxic to plants even at low concentrations. This has been shown to be due to the inhibition of glucose incorporation into cellulose, which in turn results in an inhibition of elongation and growth. The molecular basis of galactose toxicity is unclear. Feeding inhibitory concentrations of external galactose to intact roots is linked to an increase in α-D-galactose 1-phosphate but a decrease of UDP-α-D-galactose. It was shown that galactose-1-phosphate can act as a competitive inhibitor of EC 2.7.7.9, thereby inhibiting the formation of UDP-α-D-glucose, a precursor of cellulose biosynthesis (note that it was subsequently argued that the concentration of galactose-1-phosphate used in the experiment is unlikely to be physiological [PMID 9225860]. Other studies using galactose-resistant cell lines proposed that UDP-α-D-galactose is the main toxic metabolite (resistant lines were characterized by increased levels of EC 5.1.3.2). Irrespective of the exact mode of toxicity, plants must exercise a tight control over the levels of free galactose and its phosphorylated derivatives. Although galactose degradation is often understood to occur via the transfer of the UDP moiety of UDP-α-D-glucose to α-D-galactose 1-phosphate to form UDP-α-D-galactose (Leloir pathway, see D-galactose degradation I (Leloir pathway)), the degradation of galactose has also been shown to occur in plants via the conversion of α-D-galactose 1-phosphate to UDP-α-D-galactose by an uridyltransferase, using UTP as uridine diphosphate source. The uridylation of α-D-galactose 1-phosphate is followed by the epimerization of UDP-α-D-galactose into UDP-α-D-glucose, which is thought to play a central role as 'branch point' metabolite (formation of glucose-1-phosphate for energy needs, synthesis of transportable sucrose, or cell-wall synthesis in developing seedlings).
